One subsystem of Gut microbiome atlas model msp_0141, a genome-scale metabolic model of Blautia massiliensis (metagenomic species pangenome msp_0141): 7 reactions.
The model file names no subsystems; reactions are grouped by the subsystem or pathway that their identifiers have in BiGG, VMH, KEGG or MetaCyc, so a group may be only a fragment of its pathway.

- H2O + H+ + 2,5-Diamino-6-(5'-phosphoribosylamino)-4-pyrimidineone → NH3 + 5-Amino-6--5-phosphoribosylaminouracil in the cytosol. 2,5-Diamino-6-hydroxy-4-(5-phosphoribosylamino)-pyrimidine (EC 3.5.4.26), no gene assigned.
- NADPH + H+ + 5-Amino-6--5-phosphoribosylaminouracil → NADP + 5-Amino-6--5-phosphoribitylaminouracil in the cytosol. 5-amino-6-(5-phosphoribitylamino)uracil:NADP+ 1'-oxidoreductase (EC 1.1.1.193), no gene assigned.
- H2O + 5-Amino-6--5-phosphoribitylaminouracil → Phosphate + H+ + 4--1-D-Ribitylamino-5-aminouracil in the cytosol. pyrimidine phosphatase (EC 3.1.3.-), no gene assigned.
- 4--1-D-Ribitylamino-5-aminouracil + 3-4-dihydroxy-2-butanone4-phosphate ⇌ 2 H2O + Phosphate + H+ + 6-7-Dimethyl-8--1-D-ribityllumazine in the cytosol. 6,7-Dimethyl-8-(1-D-ribityl)lumazine:6,7-dimethyl-8-(1-D-ribityl) (EC 2.5.1.9), no gene assigned.
- ATP + FMN → PPi + FAD in the cytosol. ATP:FMN adenylyltransferase (EC 2.7.7.2), no gene assigned.
- H2O + FMN → Phosphate + H+ + Riboflavin in the cytosol. Riboflavin-5-phosphate phosphohydrolase (acid optimum) (EC 3.1.3.2), no gene assigned.
- ATP + Riboflavin → ADP + FMN in the cytosol. ATP:riboflavin 5'-phosphotransferase (EC 2.7.1.26), no gene assigned.

Subsystem: Riboflavin metabolism